A KEGG organism pathway
Organism: Methanobacterium lacus (Prokaryotes > Archaea > Methanobacteriota > Methanobacterium)
Derived from the reference map by orthology, which does not show that the pathway is active here.

Genes
- Metbo_0954: Preprotein translocase, SecD/SecF/SecDF [K03072]
- Metbo_0955: Preprotein translocase, SecD/SecF/SecDF [K03074]
- Metbo_0798: preprotein translocase, SecY subunit [K03076]
- Metbo_0548: signal recognition particle-docking protein FtsY [K03110]
- Metbo_0196: Signal recognition 54 kDa protein [K03106; EC 3.6.5.4]

This pathway is Bacterial secretion system - Methanobacterium lacus.
KEGG pathway mel03070
Class: Environmental Information Processing > Membrane transport
